Organism: Brassica oleracea
Source: PlantRegMap
Method: promoter motif matches that lie in conserved elements or pass the FunTFBS conservation filter

Targets with a functional binding site (FunTFBS) (577):
LOC106293122, LOC106298053, LOC106316092, LOC106336220, LOC106343719, LOC106325337, LOC106340177, LOC106327459, LOC106326961, LOC106319198, LOC106341093, LOC106299265, LOC106318677, LOC106295009, LOC106295071, LOC106297766, LOC106328432, LOC106320844, LOC106337638, LOC106323594, LOC106312037, LOC106319922, LOC106339640, LOC106303677, LOC106303473,
LOC106306101, LOC106323413, LOC106296664, LOC106295799, LOC106315229, LOC106294169, LOC106320372, LOC106331966, LOC106318681, LOC106315977, LOC106328178, LOC106306951, LOC106333243, LOC106320527, LOC106343617, LOC106311842, LOC106334300, LOC106319326, LOC106337808, LOC106325556, LOC106303826, LOC106315563, LOC106292867, LOC106301231, LOC106313114,
LOC106340959, LOC106327033, LOC106335644, LOC106308896, LOC106293032, LOC106341865, LOC106319575, LOC106328097, LOC106337072, LOC106308325, LOC106310969, LOC106325952, LOC106327341, LOC106295387, LOC106320214, LOC106310153, LOC106319367, LOC106335304, LOC106305397, LOC106322971, LOC106327025, LOC106335383, LOC106298665, LOC106307913, LOC106325417,
LOC106337790, LOC106311926, LOC106313458, LOC106307865, LOC106308988, LOC106301602, LOC106299595, LOC106329149, LOC106309278, LOC106327658, LOC106301063, LOC106305898, LOC106319730, LOC106344407, LOC106293368, LOC106301365, LOC106319480, LOC106319923, LOC106317183, LOC106333182, LOC106331547, LOC106331108, LOC106318285, LOC106323698, LOC106306371,
LOC106335165, LOC106331149, LOC106334529, LOC106295391, LOC106300540, LOC106292754, LOC106318429, LOC106307554, LOC106312256, LOC106341266, LOC106328804, LOC106336506, LOC106308417, LOC106334249, LOC106342604, LOC106319161, LOC106307690, LOC106318832, LOC106344266, LOC106311261, LOC106323776, LOC106322644, LOC106303862, LOC106320215, LOC106302287,
LOC106300239, LOC106329690, LOC106316929, LOC106338259, LOC106324191, LOC106296631, LOC106292698, LOC106309972, LOC106341252, LOC106315612, LOC106315946, LOC106320716, LOC106308320, LOC106344726, LOC106308143, LOC106332590, LOC106311481, LOC106319523, LOC106295454, TRNAM-CAU, LOC106306608, LOC106317213, LOC106333337, LOC106312284, LOC106310872,
LOC106320247, LOC106328305, LOC106300319, LOC106306913, LOC106301961, LOC106311840, LOC106317561, LOC106341260, LOC106298178, LOC106342983, LOC106307588, LOC106294966, LOC106338415, LOC106301572, LOC106332776, LOC106332173, LOC106300761, orf311, LOC106323738, LOC106317394, LOC106300942, LOC106306730, LOC106336232, LOC106325329, LOC106297707,
LOC106338222, LOC106340070, LOC106335828, LOC106327051, LOC106298695, LOC106325962, TRNAE-CUC, LOC106334014, LOC106306454, LOC106295128, LOC106326668, LOC106296901, LOC106294543, LOC106313064, LOC106304611, LOC106307463, LOC106315952, LOC106334935, LOC106308015, TRNAS-CGA, LOC106306808, LOC106305633, LOC106327425, LOC106327213, LOC106312453,
LOC106307631, LOC106303093, LOC106328945, LOC106328530, LOC106338964, LOC106293624, LOC106294970, LOC106305310, LOC106302084, LOC106315872, LOC106327631, LOC106327254, LOC106343637, LOC106313673, LOC106322473, LOC106342616, LOC106335825, TRNAN-GUU, LOC106312301, TRNAK-UUU, LOC106301583, LOC106312743, LOC106318100, LOC106342029, LOC106315213,
LOC106307643, LOC106302748, LOC106334949, LOC106312635, LOC106315918, LOC106324943, LOC106293105, LOC106297867, LOC106325868, LOC106330840, LOC106308313, LOC106305142, LOC106294441, LOC106309294, LOC106316205, LOC106343509, LOC106309920, LOC106308619, LOC106327169, LOC106305866, LOC106339531, LOC106301656, LOC106293414, LOC106335692, LOC106311906,
LOC106296355, LOC106300326, LOC106297768, LOC106319009, LOC106304301, LOC106317978, LOC106304583, LOC106307847, LOC106334348, LOC106340203, LOC106305172, LOC106341096, LOC106298245, TRNAQ-CUG, LOC106339162, LOC106316144, LOC106312220, LOC106301281, TRNAS-UGA, LOC106320910, LOC106294637, LOC106303261, LOC106327335, LOC106338640, LOC106336064,
LOC106334519, LOC106320082, LOC106294768, LOC106316344, LOC106334198, LOC106293031, LOC106299217, LOC106311412, LOC106298751, LOC106320422, LOC106296633, LOC106304103, LOC106295912, LOC106312165, LOC106342571, LOC106322596, LOC106323818, LOC106340298, LOC106326943, LOC106331487, LOC106319022, LOC106295007, LOC106343084, LOC106313742, trnC,
LOC106325253, LOC106300377, LOC106324819, LOC106344150, LOC106342796, LOC106312637, LOC106321545, LOC106317818, LOC106328421, LOC106327320, LOC106305081, LOC106307759, LOC106296001, LOC106306438, LOC106341988, LOC106328404, LOC106339890, LOC106312727, LOC106319554, LOC106339394, LOC106304039, LOC106310358, LOC106296902, LOC106300609, LOC106320083,
LOC106323727, LOC106304818, LOC106336281, LOC106315302, LOC106304861, LOC106309899, LOC106336410, LOC106309814, LOC106329824, LOC106332180, LOC106310024, LOC106330093, LOC106325011, LOC106294566, LOC106301916, LOC106296528, LOC106337024, LOC106304793, LOC106304403, LOC106324773, LOC106312610, LOC106344515, LOC106328077, LOC106337272, LOC106330568,
TRNAF-GAA, LOC106319663, LOC106295224, LOC106309229, LOC106337354, LOC106336234, LOC106298286, LOC106304943, LOC106311267, LOC106293846, LOC106311769, LOC106324745, LOC106313740, LOC106307176, LOC106324743, LOC106312300, LOC106298211, LOC106308629, LOC106342706, LOC106295627, LOC106343252, LOC106311062, LOC106344026, LOC106301494, LOC106295743,
LOC106309905, LOC106308889, LOC106319212, LOC106293612, LOC106332339, LOC106303210, LOC106315713, LOC106299848, LOC106301978, LOC106304190, LOC106339465, LOC106304186, LOC106309244, orf116, LOC106326565, LOC106312579, LOC106301253, LOC106316399, LOC106297892, LOC106301425, LOC106305257, LOC106318371, LOC106345011, LOC106312717, LOC106298942,
LOC106343961, LOC106326938, LOC106295172, LOC106330855, LOC106342488, LOC106293725, LOC106338670, LOC106292663, LOC106296556, LOC106294982, LOC106294401, LOC106322635, LOC106302538, LOC106297705, LOC106317246, LOC106334189, LOC106327564, LOC106327179, LOC106302879, LOC106293155, LOC106332149, LOC106305874, LOC106296344, LOC106309825, LOC106328069,
LOC106331667, LOC106305424, LOC106298773, LOC106306127, LOC106306455, LOC106295234, LOC106308369, LOC106300185, LOC106331709, LOC106313809, LOC106315384, LOC106297331, LOC106319030, LOC106325138, LOC106301624, LOC106301161, LOC106343976, LOC106341945, LOC106335351, LOC106331985, LOC106342892, LOC106333744, LOC106329811, LOC106321836, LOC106331152,
LOC106308742, LOC106308216, LOC106339737, LOC106331917, LOC106336319, LOC106315859, LOC106331083, LOC106297686, LOC106317210, LOC106300338, LOC106293522, LOC106317288, LOC106306588, LOC106339594, LOC106303207, LOC106318962, LOC106325137, LOC106294440, LOC106292456, LOC106311768, LOC106343698, LOC106297767, LOC106314057, LOC106328179, LOC106317591,
LOC106307635, LOC106292795, LOC106337471, LOC106341180, LOC106312251, LOC106316429, LOC106306194, LOC106339587, LOC106341369, LOC106333282, LOC106296881, LOC106328080, LOC106330887, LOC106333609, LOC106335486, LOC106300465, LOC106341477, LOC106332254, LOC106292629, LOC106340543, LOC106321020, LOC106322060, LOC106303037, LOC106307491, LOC106329068,
LOC106331508, LOC106302232, LOC106328682, LOC106292330, TRNAW-CCA, LOC106342109, LOC106317892, LOC106341580, LOC106313043, LOC106293941, LOC106343464, LOC106322694, LOC106329240, LOC106344353, LOC106292433, LOC106342236, LOC106319527, LOC106303385, LOC106315868, LOC106320864, LOC106329483, LOC106313544, LOC106307696, LOC106296548, LOC106319316,
LOC106325768, LOC106314649, LOC106342319, LOC106315335, LOC106330298, LOC106341894, LOC106342376, LOC106302011, LOC106302063, LOC106336505, LOC106342531, LOC106329297, LOC106323060, LOC106340431, LOC106337447, LOC106296318, LOC106323569, LOC106335044, TRNAS-GCU, LOC106302914, LOC106311994, LOC106311288, LOC106302240, LOC106330542, LOC106306321,
LOC106303644, LOC106295374, LOC106299702, LOC106330191, LOC106309809, LOC106312959, LOC106340727, LOC106301568, LOC106311936, LOC106300303, LOC106309311, LOC106313196, LOC106301336, LOC106308728, LOC106308425, LOC106319323, LOC106298856, LOC106344828, LOC106308708, LOC106342091, LOC106338802, LOC106343849, LOC106298552, LOC106336504, LOC106300580,
LOC106294870, LOC106322914

Targets with a motif in a conserved element (1607):
LOC106313975 LOC106302318 LOC106331500 LOC106309792 LOC106319291 LOC106311587 LOC106312817 LOC106318521 LOC106323915 LOC106312923 LOC106315495 LOC106303858 LOC106298566 LOC106295441 LOC106304408 LOC106302488 LOC106319443 LOC106316810 LOC106295123 LOC106327932 LOC106318739 LOC106310558 LOC106309544 LOC106302055 LOC106311723
LOC106309788 LOC106326442 LOC106299046 LOC106337475 LOC106306215 LOC106336865 LOC106329465 LOC106296132 LOC106336179 LOC106341960 LOC106312083 LOC106344732 LOC106309856 LOC106319282 LOC106312686 LOC106303730 LOC106335354 LOC106334793 LOC106322756 LOC106339196 LOC106321863 LOC106332560 LOC106340301 LOC106323235 LOC106332048
LOC106335608 LOC106317499 LOC106318062 LOC106318117 LOC106308701 LOC106312947 LOC106317408 LOC106343170 LOC106307546 LOC106320156 LOC106336769 LOC106304220 LOC106322862 LOC106329535 LOC106301418 LOC106333939 LOC106341861 LOC106312414 LOC106340415 LOC106292167 LOC106318125 LOC106321220 LOC106317636 LOC106339365 LOC106315843
LOC106341343 LOC106313489 LOC106311244 LOC106292564 LOC106310109 LOC106327058 LOC106318965 LOC106293580 LOC106318339 LOC106317388 LOC106313746 LOC106315608 LOC106323870 LOC106309740 LOC106339467 LOC106298372 TRNAP-AGG LOC106298553 LOC106294662 LOC106311234 LOC106332091 LOC106307995 LOC106293371 LOC106294850 LOC106312372
LOC106310790 LOC106323294 LOC106302317 LOC106341597 LOC106300709 LOC106296961 LOC106312325 LOC106313120 LOC106302447 LOC106322796 LOC106340175 LOC106322828 LOC106337409 LOC106319333 LOC106335257 LOC106299329 LOC106315547 LOC106335297 LOC106316221 LOC106335953 LOC106343897 LOC106329991 LOC106318215 LOC106326369 LOC106333060
LOC106319679 LOC106333213 LOC106311485 LOC106324347 LOC106332429 LOC106298407 LOC106317321 LOC106309852 LOC106331237 LOC106336776 LOC106340962 LOC106297702 LOC106295671 LOC106320021 LOC106303680 LOC106298718 LOC106310592 LOC106319093 LOC106311691 LOC106340080 LOC106299506 LOC106313697 LOC106304957 LOC106310068 LOC106323400
LOC106324619 LOC106334268 LOC106292645 LOC106331983 LOC106338899 LOC106308480 LOC106294927 LOC106295791 LOC106319312 LOC106332107 LOC106331481 LOC106301349 LOC106315813 LOC106303325 LOC106322833 LOC106307907 LOC106309416 LOC106335083 LOC106293902 LOC106310089 LOC106319168 LOC106297356 LOC106342383 LOC106317125 LOC106313759
LOC106332433 LOC106337680 LOC106335365 LOC106333067 LOC106305329 LOC106306785 LOC106327119 LOC106313960 LOC106334453 LOC106309540 LOC106319764 LOC106307604 LOC106337302 LOC106312657 LOC106305779 LOC106341043 LOC106325380 LOC106339544 LOC106294765 LOC106339979 LOC106304306 TRNAD-GUC LOC106301114 LOC106330795 LOC106310782
LOC106324880 LOC106293704 LOC106334910 nad3 LOC106310439 LOC106296794 LOC106295144 LOC106301241 LOC106328438 LOC106295907 LOC106331930 LOC106341692 LOC106316661 LOC106309667 LOC106305624 LOC106311250 TRNAA-AGC LOC106300481 LOC106303565 LOC106297717 LOC106342581 LOC106311411 LOC106295614 LOC106300241 LOC106300497
LOC106307686 LOC106334686 LOC106341690 LOC106306050 LOC106298099 LOC106319071 TRNAT-AGU LOC106319258 LOC106329715 LOC106331345 LOC106308082 LOC106296843 LOC106293924 LOC106326815 LOC106310074 LOC106317870 LOC106344282 LOC106311907 LOC106330221 LOC106328296 LOC106335046 LOC106309627 LOC106309939 LOC106329081 LOC106302098
LOC106328898 LOC106305729 LOC106344456 LOC106317633 LOC106295357 LOC106307410 LOC106312874 LOC106292196 LOC106328774 LOC106322088 LOC106295520 LOC106335834 LOC106343915 LOC106321224 LOC106313521 LOC106297588 LOC106301467 LOC106295138 LOC106334258 LOC106295611 LOC106331683 LOC106296069 LOC106312563 LOC106307957 LOC106331790
LOC106301711 LOC106309659 LOC106335067 LOC106295661 LOC106336584 LOC106302107 LOC106306389 LOC106316825 LOC106304114 LOC106292478 LOC106326972 LOC106298204 LOC106344570 LOC106322778 LOC106327465 LOC106303302 LOC106335629 LOC106312030 LOC106323169 LOC106301411 LOC106313700 LOC106307165 LOC106293833 LOC106331715 LOC106293411
LOC106336513 LOC106337253 LOC106321609 LOC106334460 LOC106314842 LOC106300023 LOC106344884 LOC106330452 LOC106325530 LOC106338582 LOC106297012 LOC106314338 LOC106335923 LOC106298730 atp4 LOC106295760 LOC106313229 LOC106337111 LOC106337298 LOC106315756 LOC106315406 LOC106326716 LOC106340208 LOC106337884 LOC106343794
LOC106298644 LOC106327330 LOC106310856 LOC106295356 LOC106303779 LOC106323755 LOC106318214 LOC106295081 LOC106308911 LOC106298151 LOC106307042 LOC106311364 LOC106308110 LOC106304416 LOC106313006 LOC106298422 LOC106308771 LOC106338976 LOC106322712 LOC106299049 LOC106327328 LOC106334557 LOC106326494 LOC106309284 LOC106342015
LOC106318276 LOC106294587 LOC106295870 LOC106310808 LOC106335625 LOC106308572 LOC106340323 LOC106344568 LOC106344850 LOC106309823 LOC106295147 LOC106304231 LOC106315507 LOC106309671 LOC106309187 LOC106323778 TRNAR-ACG LOC106310073 LOC106296688 LOC106292369 LOC106342068 LOC106331610 LOC106312374 LOC106313381 LOC106318231
LOC106336777 LOC106319205 LOC106300740 LOC106341978 LOC106342595 LOC106318952 LOC106299576 LOC106319034 LOC106310869 LOC106324694 LOC106299643 LOC106300717 LOC106300230 LOC106295880 LOC106318001 LOC106307215 LOC106343515 LOC106304224 LOC106330770 LOC106295513 LOC106333835 LOC106336655 LOC106300929 LOC106295763 LOC106334582
LOC106341802 LOC106326480 LOC106331230 LOC106343487 LOC106308346 LOC106335713 LOC106295918 LOC106325971 LOC106339120 LOC106331595 LOC106326283 LOC106311656 LOC106292675 LOC106337375 LOC106306867 LOC106323692 LOC106294945 LOC106335309 LOC106328162 LOC106338170 LOC106334602 LOC106301790 LOC106338900 LOC106319513 LOC106335403
LOC106307525 LOC106342190 LOC106315585 LOC106304079 LOC106327660 LOC106335163 LOC106329934 LOC106333941 LOC106304708 LOC106306626 LOC106310364 LOC106296357 LOC106296412 LOC106344224 LOC106333149 LOC106326064 LOC106326338 LOC106333696 LOC106306888 LOC106344998 LOC106304854 LOC106296729 LOC106297753 LOC106314967 LOC106296463
LOC106300604 LOC106312656 LOC106326736 LOC106319385 LOC106338539 LOC106328693 LOC106317735 LOC106295725 LOC106307041 LOC106296102 LOC106322685 LOC106303976 LOC106344015 LOC106311286 LOC106299267 LOC106306590 LOC106298537 LOC106336932 LOC106329007 LOC106294180 LOC106318880 LOC106293938 LOC106313575 LOC106307459 LOC106336478
LOC106318986 LOC106302350 LOC106307056 LOC106335714 LOC106334430 TRNAG-CCC LOC106330924 LOC106315307 LOC106299755 LOC106298569 LOC106332233 LOC106292965 LOC106332427 LOC106335470 LOC106316078 LOC106297333 LOC106306064 LOC106303423 LOC106310705 LOC106322918 LOC106307035 LOC106337410 LOC106325645 LOC106324655 LOC106338746
LOC106315128 LOC106329843 LOC106331382 LOC106312719 LOC106338644 LOC106333825 LOC106295826 LOC106328460 LOC106342027 LOC106303562 LOC106294520 LOC106326354 LOC106324933 LOC106320684 LOC106336686 LOC106332251 LOC106300117 LOC106334719 LOC106292328 LOC106330868 LOC106300094 LOC106328308 LOC106341543 LOC106322475 LOC106318714
LOC106292804 LOC106340200 LOC106331491 LOC106318422 LOC106335080 LOC106311356 LOC106326413 LOC106305912 LOC106318631 LOC106296722 LOC106327952 LOC106326376 LOC106307731 LOC106300453 LOC106308108 LOC106328406 LOC106317676 LOC106327521 LOC106338597 LOC106298841 LOC106327005 LOC106342105 LOC106299784 LOC106310939 LOC106295262
LOC106323259 LOC106330489 LOC106306978 LOC106294833 LOC106306216 LOC106341287 LOC106301334 LOC106313258 LOC106336424 LOC106344044 LOC106303268 LOC106334564 LOC106313083 LOC106334566 LOC106319782 LOC106335533 LOC106296415 LOC106317990 LOC106336010 LOC106309534 LOC106304633 LOC106312441 LOC106336931 LOC106315717 LOC106342648
LOC106329030 LOC106328283 LOC106343164 LOC106297345 LOC106304961 LOC106296667 LOC106319517 LOC106309635 LOC106301072 LOC106320920 LOC106308427 LOC106314012 LOC106297010 LOC106334476 LOC106318375 LOC106326578 LOC106332712 LOC106311085 LOC106308148 LOC106332320 LOC106311992 LOC106301344 LOC106329452 LOC106292924 LOC106342697
LOC106319298 LOC106341723 LOC106300361 LOC106308423 LOC106312465 LOC106334624 LOC106335239 LOC106331029 LOC106292781 LOC106334655 LOC106320447 LOC106341431 LOC106312262 LOC106331629 LOC106295493 LOC106312581 LOC106303863 LOC106306213 LOC106322624 LOC106300724 LOC106311473 LOC106294250 LOC106312721 LOC106327684 LOC106336335
LOC106292964 LOC106301639 LOC106317832 LOC106336129 LOC106324136 LOC106292807 LOC106311764 LOC106343431 LOC106309783 LOC106301840 LOC106342594 LOC106308122 LOC106342359 LOC106297809 LOC106338768 LOC106320363 LOC106317655 LOC106307665 LOC106342582 LOC106328175 LOC106312655 LOC106299042 LOC106305535 LOC106299666 LOC106303857
LOC106331323 LOC106335928 LOC106313008 LOC106329325 LOC106323056 LOC106327295 LOC106296831 LOC106301166 LOC106333057 LOC106310075 LOC106330217 LOC106295712 LOC106340824 LOC106332811 LOC106315768 LOC106305232 LOC106296691 LOC106316433 LOC106312095 LOC106339418 LOC106312377 LOC106305341 LOC106292492 LOC106328492 LOC106313071
LOC106307871 LOC106295464 LOC106342546 LOC106319683 LOC106317054 LOC106301458 LOC106343002 LOC106296235 LOC106324525 LOC106333157 LOC106301876 LOC106310278 LOC106333984 LOC106317722 LOC106334965 LOC106331760 LOC106318558 LOC106334011 LOC106305415 LOC106328188 LOC106330557 LOC106311794 LOC106321815 LOC106324959 LOC106318313
LOC106343485 LOC106296315 LOC106320288 LOC106305138 LOC106307005 LOC106319762 LOC106327291 LOC106335087 LOC106307756 LOC106293590 LOC106313537 LOC106307879 LOC106337067 LOC106330946 LOC106312702 LOC106307468 LOC106302878 LOC106315803 LOC106300217 LOC106292596 LOC106312249 LOC106301798 LOC106316723 LOC106316571 LOC106297411
LOC106328758 LOC106327366 LOC106325591 LOC106313301 LOC106296663 LOC106293810 LOC106318567 LOC106319038 LOC106320311 LOC106317913 LOC106335091 LOC106301859 LOC106319494 LOC106318748 LOC106305626 LOC106301149 LOC106309394 LOC106324746 LOC106328010 LOC106318547 LOC106309669 LOC106318239 LOC106342824 LOC106310063 LOC106319229
LOC106306125 LOC106335114 LOC106326149 LOC106332990 LOC106342691 LOC106339373 LOC106312393 LOC106300506 LOC106314779 LOC106327108 LOC106325863 LOC106310185 LOC106342412 LOC106311974 LOC106306953 LOC106303279 LOC106328755 LOC106328020 LOC106295056 LOC106305934 LOC106332497 LOC106325408 LOC106296775 LOC106293138 LOC106313267
LOC106307921 LOC106310838 LOC106342566 LOC106305030 LOC106343104 LOC106317828 LOC106328026 LOC106336048 LOC106328380 LOC106311559 LOC106300930 LOC106313412 LOC106306458 LOC106331510 LOC106337284 LOC106345008 LOC106330788 LOC106316094 LOC106333933 LOC106295160 LOC106298298 LOC106343166 LOC106318405 LOC106307619 LOC106336011
LOC106304060 LOC106334100 LOC106328624 LOC106330058 LOC106311496 LOC106333247 orf100b LOC106301508 LOC106315949 LOC106317325 LOC106339283 LOC106342005 LOC106313420 LOC106339744 LOC106313512 LOC106300384 LOC106296268 LOC106310059 LOC106336600 LOC106300782 LOC106339487 LOC106338641 LOC106295905 LOC106311006 LOC106312378
LOC106300179 LOC106336928 LOC106318478 LOC106334850 LOC106341769 LOC106338629 LOC106293104 LOC106333959 LOC106319226 LOC106331264 LOC106308083 LOC106343837 LOC106298967 LOC106318045 TRNAP-UGG LOC106312809 LOC106295055 LOC106318559 LOC106299887 LOC106324712 LOC106320108 LOC106342540 LOC106300164 LOC106313264 LOC106318894
LOC106323848 LOC106293072 LOC106294620 LOC106317449 LOC106311702 LOC106317773 LOC106307948 LOC106296077 LOC106297057 LOC106344602 LOC106315748 LOC106318183 LOC106304151 LOC106336175 LOC106310143 LOC106340078 LOC106320560 LOC106315744 LOC106307166 LOC106334379 TRNAS-AGA LOC106300201 LOC106299136 LOC106327350 LOC106326797
LOC106300386 LOC106294027 LOC106316090 LOC106327063 LOC106315869 LOC106334672 LOC106301539 LOC106320733 LOC106308469 LOC106304032 LOC106316208 LOC106307177 LOC106334784 LOC106310384 LOC106332319 LOC106324257 LOC106331276 LOC106319281 LOC106342931 LOC106324333 LOC106294592 LOC106318650 LOC106344008 LOC106301591 LOC106306629
LOC106299916 LOC106328320 LOC106316709 LOC106308472 LOC106312834 LOC106315382 LOC106310652 LOC106304906 LOC106311880 LOC106299821 LOC106341131 LOC106332232 LOC106300037 LOC106302101 LOC106322948 LOC106344272 LOC106305771 LOC106311378 LOC106318362 LOC106330789 LOC106319477 LOC106317063 LOC106318550 LOC106339923 LOC106326962
LOC106322488 LOC106327222 LOC106340150 LOC106325707 LOC106337822 LOC106313392 LOC106311993 LOC106317925 LOC106332820 LOC106295197 LOC106337102 LOC106319054 LOC106333359 LOC106333358 LOC106307721 LOC106335234 LOC106318245 LOC106344980 LOC106326301 LOC106308062 LOC106319319 LOC106307084 LOC106322447 LOC106327224 LOC106318617
LOC106317798 LOC106311664 LOC106300121 LOC106325662 LOC106303728 LOC106329787 LOC106297785 LOC106305901 LOC106325051 LOC106337096 LOC106304960 LOC106305575 LOC106294958 LOC106332852 TRNAL-CAG LOC106318746 LOC106313188 LOC106342463 LOC106295212 LOC106333730 LOC106335033 LOC106342407 LOC106336523 LOC106342173 LOC106311741
LOC106293208 LOC106312484 LOC106306595 LOC106335090 LOC106319647 LOC106342591 LOC106327998 LOC106335960 LOC106329696 LOC106335250 LOC106295382 LOC106297928 LOC106317926 LOC106336592 LOC106313547 LOC106344967 LOC106306975 LOC106316069 LOC106337901 LOC106337979 LOC106297903 LOC106323441 LOC106296368 LOC106319426 LOC106300739
LOC106317836 LOC106319036 LOC106333167 LOC106337338 LOC106297898 LOC106300096 LOC106339448 LOC106334989 LOC106318264 LOC106336459 LOC106331769 LOC106298469 LOC106341201 LOC106311561 LOC106312460 LOC106315633 LOC106315848 LOC106303233 LOC106332632 LOC106340068 LOC106330963 LOC106300586 LOC106317838 LOC106292885 LOC106312606
LOC106335807 LOC106320402 LOC106334941 LOC106298521 LOC106303148 LOC106306149 LOC106326233 LOC106327240 LOC106335976 LOC106342226 LOC106334858 LOC106303506 LOC106318072 LOC106299175 LOC106331490 LOC106304266 LOC106343982 LOC106332206 LOC106298477 LOC106329473 LOC106341713 LOC106322964 LOC106304035 LOC106339577 LOC106327797
LOC106306510 LOC106310840 LOC106334898 LOC106343666 LOC106335686 LOC106318036 LOC106336268 LOC106300455 LOC106326726 LOC106322764 LOC106322785 LOC106296508 LOC106337678 LOC106317520 LOC106319024 LOC106329019 LOC106341904 LOC106339110 LOC106311933 LOC106306364 LOC106312263 LOC106318999 LOC106341741 LOC106297003 LOC106308811
LOC106296562 LOC106335635 LOC106336484 LOC106293158 LOC106320353 LOC106336499 LOC106302393 LOC106333884 LOC106335064 LOC106325895 LOC106337008 LOC106342401 LOC106305308 LOC106309546 LOC106311246 LOC106306605 LOC106294514 LOC106320339 LOC106306208 LOC106307714 LOC106338915 LOC106303344 LOC106313424 LOC106292258 LOC106306685
LOC106312152 LOC106298579 LOC106316906 LOC106300277 LOC106313669 LOC106303921 LOC106318279 LOC106310145 LOC106328130 LOC106322582 LOC106313618 LOC106317895 LOC106327761 LOC106339474 LOC106329620 LOC106342494 LOC106293793 LOC106313756 LOC106315841 LOC106295215 LOC106327820 LOC106306944 LOC106312612 LOC106323138 LOC106324096
LOC106319266 LOC106325927 LOC106293256 LOC106323129 LOC106318144 LOC106319691 LOC106303941 LOC106304824 LOC106306728 LOC106331686 LOC106296106 LOC106320483 LOC106308753 TRNAV-AAC LOC106296547 LOC106318250 LOC106327098 LOC106343602 LOC106323074 LOC106324226 LOC106335569 LOC106334887 LOC106324550 LOC106318477 LOC106292591
LOC106307218 LOC106340433 LOC106308618 LOC106332490 LOC106320722 LOC106307653 LOC106303556 LOC106301457 LOC106306187 LOC106308777 LOC106310994 LOC106334781 LOC106304968 LOC106334578 LOC106317937 LOC106326203 LOC106341691 LOC106331259 LOC106306004 LOC106324919 LOC106318319 LOC106337179 LOC106345101 LOC106336911 LOC106308424
LOC106320955 LOC106300216 LOC106316251 LOC106332987 LOC106322443 LOC106341490 LOC106316966 LOC106337897 LOC106298271 LOC106297682 LOC106324742 TRNAH-GUG LOC106300387 LOC106296489 LOC106329335 LOC106307790 LOC106294753 LOC106342587 LOC106313866 LOC106310806 LOC106312413 LOC106297036 LOC106293409 LOC106292676 LOC106294334
LOC106319357 LOC106312971 LOC106314791 LOC106329551 LOC106302016 LOC106292510 LOC106334533 LOC106302029 LOC106323199 LOC106318361 LOC106327128 LOC106335860 LOC106314917 LOC106293374 LOC106297545 LOC106293786 LOC106334721 LOC106312705 LOC106336919 LOC106305385 LOC106305769 LOC106301991 LOC106311423 LOC106325796 LOC106317743
LOC106330169 LOC106305117 LOC106309992 LOC106312423 LOC106313426 LOC106335421 LOC106308446 LOC106341079 LOC106294352 LOC106305798 LOC106327185 LOC106343008 LOC106327203 LOC106341708 LOC106305641 LOC106296216 LOC106319478 LOC106331593 LOC106295381 LOC106339849 LOC106320481 LOC106314937 LOC106298645 LOC106330290 LOC106334536
LOC106292528 LOC106339256 LOC106332915 LOC106298356 LOC106320488 LOC106308767 LOC106298459 LOC106339408 LOC106343463 LOC106344562 LOC106309237 LOC106296232 LOC106336315 TRNAR-CCU LOC106328811 LOC106327951 LOC106294789 LOC106303258 LOC106292791 LOC106302871 LOC106338743 LOC106311217 LOC106343234 LOC106299530 LOC106318418
LOC106310126 LOC106324777 LOC106325859 LOC106300029 LOC106315736 LOC106310776 LOC106306013 LOC106344592 LOC106317834 LOC106341323 LOC106294980 LOC106295195 LOC106294928 LOC106307123 LOC106327352 LOC106300063 LOC106313297 LOC106318994 LOC106335334 LOC106339435 LOC106328859 LOC106303058 LOC106292235 LOC106328011 LOC106293891
LOC106336092 LOC106307592 LOC106335060 LOC106326976 LOC106328825 LOC106318865 TRNAL-AAG LOC106303492 LOC106342634 LOC106296178 LOC106303783 LOC106337503 LOC106316856 LOC106295072 LOC106334090 LOC106309879 LOC106299572 LOC106334452 LOC106336695 LOC106336151 LOC106327229 LOC106298071 LOC106316259 LOC106292856 LOC106292819
LOC106331884 LOC106305643 LOC106305068 LOC106299790 LOC106334662 LOC106317067 LOC106343308 LOC106334647 LOC106343715 LOC106341975 LOC106312201 LOC106315700 LOC106325691 LOC106294698 LOC106334174 LOC106315811 LOC106298194 LOC106303705 LOC106325963 LOC106307222 LOC106331987 LOC106320980 LOC106318648 LOC106300979 LOC106326932
LOC106320587 LOC106306942 LOC106321729 LOC106294834 LOC106328331 LOC106305205 LOC106297908 LOC106329315 LOC106336110 LOC106292473 LOC106309849 LOC106306854 LOC106332409 LOC106317543 LOC106318035 LOC106298228 LOC106307751 LOC106334304 LOC106325488 LOC106339284 LOC106332200 LOC106343334 LOC106343580 LOC106343991 LOC106342715
TRNAA-UGC LOC106299081 LOC106308420 LOC106324839 LOC106303995 LOC106311654 LOC106338131 LOC106332834 TRNAG-UCC LOC106308011 LOC106299917 LOC106313162 LOC106329000 LOC106336418 LOC106312888 LOC106328050 LOC106320289 LOC106329735 LOC106308033 LOC106307763 LOC106327637 LOC106341773 LOC106326459 LOC106331763 LOC106293488
LOC106331569 LOC106331738 LOC106302727 LOC106316350 LOC106327287 LOC106318175 LOC106341565 LOC106339520 LOC106318830 LOC106325851 LOC106332724 LOC106296552 LOC106339484 LOC106344393 LOC106292648 LOC106311465 LOC106305930 LOC106326091 LOC106314043 LOC106312357 LOC106308348 LOC106310509 LOC106311500 LOC106298955 LOC106333991
LOC106332752 LOC106313165 LOC106318932 LOC106320090 LOC106329360 LOC106312275 LOC106301619 LOC106317372 LOC106312615 LOC106312543 LOC106311565 LOC106327963 LOC106315818 LOC106338632 LOC106319001 LOC106336012 LOC106324358 LOC106313108 LOC106296662 LOC106336912 LOC106326880 LOC106337307 LOC106328376 LOC106296324 LOC106293648
LOC106301533 LOC106342745 LOC106343638 LOC106326990 LOC106332847 LOC106336016 LOC106300320 LOC106318349 LOC106295537 LOC106318662 LOC106337691 LOC106309377 LOC106300797 LOC106316163 LOC106333809 LOC106344019 LOC106298573 LOC106311809 LOC106311730 LOC106338061 LOC106313610 LOC106310309 LOC106329615 LOC106318085 LOC106312769
LOC106294098 LOC106300953 LOC106293057 LOC106326811 LOC106307433 LOC106307735 LOC106318643 LOC106305790 LOC106341572 LOC106332146 LOC106308513 LOC106341606 LOC106326766 LOC106313887 LOC106308548 LOC106307987 LOC106310169 LOC106313022 LOC106318049 TRNAG-GCC LOC106305902 LOC106323094 LOC106308282 LOC106298855 LOC106306713
LOC106292664 LOC106318762 LOC106306358 LOC106299758 LOC106294657 LOC106315238 LOC106309639 LOC106324830 LOC106323112 LOC106301428 LOC106337196 LOC106319573 LOC106293034 LOC106319448 LOC106331745 LOC106316257 LOC106313564 LOC106332285 LOC106315136 LOC106331388 LOC106303859 nad2 LOC106308077 LOC106313601 LOC106332236
LOC106331620 LOC106337936 LOC106324785 LOC106324603 LOC106325187 LOC106311547 LOC106305972 LOC106329798 LOC106317977 LOC106325255 LOC106295598 LOC106319087 LOC106326714 LOC106332755 LOC106319928 LOC106336791 LOC106313569 LOC106296851 LOC106329528 LOC106336055 LOC106319781 LOC106294473 LOC106332940 LOC106327524 LOC106334712
LOC106312110 LOC106295971 LOC106319777 LOC106306170 LOC106342637 LOC106319261 LOC106316756 LOC106296856 LOC106326412 LOC106318189 LOC106336656 LOC106298674 LOC106333728 LOC106320416 LOC106309431 LOC106341898 LOC106332646 LOC106326718 LOC106335787 LOC106332711 LOC106326640 LOC106333454 LOC106319400 LOC106335377 LOC106315355
LOC106306585 LOC106336023 LOC106343341 LOC106318308 LOC106326740 LOC106337720 LOC106306955 LOC106307505 LOC106301613 LOC106310679 LOC106341044 LOC106300800 LOC106292543 LOC106325281 LOC106334445 LOC106332280 LOC106294782 LOC106296580 LOC106301565 LOC106293308 LOC106343725 LOC106344403 LOC106314070 LOC106302701 LOC106318065
LOC106293864 LOC106318146 LOC106328437 LOC106338034 LOC106301609 LOC106318225 LOC106296847

Regulon: LOC106330251 targets
Product: ethylene-responsive transcription factor ERF091
